Pathway: Xylene degradation - Sanguibacter biliveldensis
KEGG pathway sbil00622
Organism: Sanguibacter biliveldensis (Prokaryotes > Bacteria > Actinomycetota > Sanguibacter)
The steps and any description are KEGG's general ones. This genome's genes are matched to them by orthology.
Only part of this genome's gene assignments is listed here.
Class: Metabolism > Xenobiotics biodegradation and metabolism

[Reactions]
2-Hydroxy-2,4-pentadienoate => 4-Hydroxy-2-oxopentanoate. 2-Hydroxy-2,4-pentadienoate + H2O <=> 4-Hydroxy-2-oxopentanoate (R02601, EC 4.2.1.80). Catalysed by 2-keto-4-pentenoate hydratase: SANBI_002115.
4-Methylcatechol => 2-Hydroxy-5-methyl-cis,cis-muconic semialdehyde. 4-Methylcatechol + Oxygen <=> 2-Hydroxy-5-methyl-cis,cis-muconic semialdehyde (R05295, EC 1.13.11.2). Catalysed by catechol 2,3-dioxygenase: SANBI_000375.
2,3-Dihydroxytoluene => 2-Hydroxy-6-keto-2,4-heptadienoate. 2,3-Dihydroxytoluene + Oxygen <=> 2-Hydroxy-6-keto-2,4-heptadienoate (R04089, EC 1.13.11.2). Catalysed by catechol 2,3-dioxygenase: SANBI_000375.
